# Photosynthesis > photophosphorylation > photosystem II > PS-II complex > oxygen-evolving center (OEC) extrinsic components > component OEC23/PsbP

Organism: Cucumis sativus L.
Source: MapMan bin assignment (PLAZA 5.0)

Genes assigned to this bin (1):
- CsaV3_4G007520

Identifier: 1.1.1.2.2.2
Parent bin: Photosynthesis > photophosphorylation > photosystem II > PS-II complex > oxygen-evolving center (OEC) extrinsic components
